One subsystem of Gut microbiome atlas model msp_0794, a genome-scale metabolic model of Slackia isoflavoniconvertens (metagenomic species pangenome msp_0794): 10 reactions.
The model file names no subsystems; reactions are grouped by the subsystem or pathway that their identifiers have in BiGG, VMH, KEGG or MetaCyc, so a group may be only a fragment of its pathway.

- 3 H2O + GTP -> PPi + Formate + H+ + 2,5-Diamino-6-(5'-phosphoribosylamino)-4-pyrimidineone in the cytosol. GTP 7,8-8,9-dihydrolase (pyrophosphate-forming) (EC 3.5.4.25), no gene assigned.
- H2O + H+ + 2,5-Diamino-6-(5'-phosphoribosylamino)-4-pyrimidineone -> NH3 + 5-Amino-6--5-phosphoribosylaminouracil in the cytosol. 2,5-Diamino-6-hydroxy-4-(5-phosphoribosylamino)-pyrimidine (EC 3.5.4.26), no gene assigned.
- NADPH + H+ + 5-Amino-6--5-phosphoribosylaminouracil -> NADP + 5-Amino-6--5-phosphoribitylaminouracil in the cytosol. 5-amino-6-(5-phosphoribitylamino)uracil:NADP+ 1'-oxidoreductase (EC 1.1.1.193), no gene assigned.
- H2O + 5-Amino-6--5-phosphoribitylaminouracil -> Phosphate + H+ + 4--1-D-Ribitylamino-5-aminouracil in the cytosol. pyrimidine phosphatase (EC 3.1.3.-), no gene assigned.
- 4--1-D-Ribitylamino-5-aminouracil + 3-4-dihydroxy-2-butanone4-phosphate <-> 2 H2O + Phosphate + H+ + 6-7-Dimethyl-8--1-D-ribityllumazine in the cytosol. 6,7-Dimethyl-8-(1-D-ribityl)lumazine:6,7-dimethyl-8-(1-D-ribityl) (EC 2.5.1.9), no gene assigned.
- 2 6-7-Dimethyl-8--1-D-ribityllumazine -> Riboflavin + 4--1-D-Ribitylamino-5-aminouracil in the cytosol. 6,7-Dimethyl-8-(1-D-ribityl)lumazine:6,7-dimethyl-8-(1-D-ribityl) (EC 2.5.1.9), no gene assigned.
- ATP + Riboflavin -> ADP + FMN in the cytosol. ATP:riboflavin 5'-phosphotransferase (EC 2.7.1.26), no gene assigned.
- ATP + FMN -> PPi + FAD in the cytosol. ATP:FMN adenylyltransferase (EC 2.7.7.2), no gene assigned.
- H2O + FMN -> Phosphate + H+ + Riboflavin in the cytosol. Riboflavin-5-phosphate phosphohydrolase (acid optimum) (EC 3.1.3.2), no gene assigned.
- D-Ribulose5-phosphate -> Formate + H+ + 3-4-dihydroxy-2-butanone4-phosphate in the cytosol. 3,4-Dihydroxy-2-butanone 4-phosphate synthase (EC 4.1.99.12), no gene assigned.

Subsystem: Riboflavin metabolism